Calvin cycle

Organism: Arabidopsis lyrata
Source: Plant Reactome R-ALY-1119519; GO: reductive pentose-phosphate cycle (GO:0019253)

Inferred computationally, by protein orthology, from the curated rice pathway; names of forms and residue numbers follow that pathway's proteins.

Part of: Carbohydrate metabolism

Steps (the source gives no order; links and order are inferred where one step's product is used by another):

Reaction 1: Sedoheptulose-bisphosphatase
Inputs: H2O + D-sedoheptulose-1,7-bisphosphate
Outputs: Pi + D-sedoheptulose-7-phosphate
Compartment: plastid stroma
Catalysed by: SBPASE, sedoheptulose-bisphosphatase activity (EC 3.1.3.37)
Where:
  D-sedoheptulose-1,7-bisphosphate = sedoheptulose 1,7-bisphosphate(4-)
  D-sedoheptulose-7-phosphate = sedoheptulose 7-phosphate(2-)
Next: step 2

Reaction 2: Transketolase
Inputs: D-glyceraldehyde-3-phosphate + D-sedoheptulose-7-phosphate
Outputs: D-ribose-5-phosphate + D-xylulose-5-phosphate
Compartment: plastid stroma
Catalysed by: Homologues of transketolase (LOC_OS06G04270.1), transketolase activity (EC 2.2.1.1)
Where:
  D-glyceraldehyde-3-phosphate = glyceraldehyde 3-phosphate
  D-ribose-5-phosphate = aldehydo-D-ribose 5-phosphate
  Homologues of transketolase (LOC_OS06G04270.1) = any of LOC9309039, LOC9314416
Next: step 12, step 3

Reaction 3: Ribose 5-phosphate epimerase
Inputs: D-ribose-5-phosphate
Outputs: D-ribulose-5-phosphate
Compartment: plastid stroma
Catalysed by: Ribose-5-phosphate isomerase, ribose-5-phosphate isomerase activity (EC 5.3.1.6)
Where:
  Ribose-5-phosphate isomerase = any of LOC9301435, LOC9320537, LOC9323409
Next: step 4

Reaction 4: Phosphoribulokinase
Inputs: D-ribulose-5-phosphate + ATP
Outputs: D-ribulose-1,5-bisphosphate + ADP
Compartment: plastid stroma
Catalysed by: LOC9327029, phosphoribulokinase activity (EC 2.7.1.19)
Where:
  D-ribulose-1,5-bisphosphate = D-ribose 1,5-bisphosphate
Next: step 5

Reaction 5: Ribulose-bisphosphate carboxylase
Inputs: D-ribulose-1,5-bisphosphate + CO2 + H2O
Outputs: 3PG + H+
Compartment: plastid stroma
Catalysed by: Homologues of ribulose bisphosphate carboxylase small chain (LOC_OS12G17600.1), ribulose-bisphosphate carboxylase activity (EC 4.1.1.39)
Where:
  3PG = 3-phosphonato-D-glycerate(3-)
  Homologues of ribulose bisphosphate carboxylase small chain (LOC_OS12G17600.1) = any of fgenesh2_kg.7__3569__AT5G38430.1, LOC9304848, LOC9324639
Next: step 6

Reaction 6: 1,3-bisphospho-D-glycerate + ADP <=> 3-phosphoglycerate + ATP
Inputs: 3PG + ATP
Outputs: ADP + 1,3-Bisphospho-D-glycerate
Compartment: plastid stroma
Catalysed by: phosphoglycerate kinase, phosphoglycerate kinase activity (EC 2.7.2.3)
Where:
  1,3-Bisphospho-D-glycerate = 3-phosphonato-D-glyceroyl phosphate(4-)
  phosphoglycerate kinase = any of Homologues of phosphoglycerate kinase (LOC_Os01g58610), LOC9325316
  Homologues of phosphoglycerate kinase (LOC_Os01g58610) = any of LOC9330626, LOC9318856
Follows, from another pathway: D-glyceraldehyde 3-phosphate + NAD+ + orthophosphate <=> 1,3-bisphospho-D-glycerate + NADH + H+ [cytosol] (in Cytosolic glycolysis)
Next: step 7

Reaction 7: Glyceraldehyde-3-phosphate dehydrogenase (NAD(P)) (phosphorylating)
Inputs: 1,3-Bisphospho-D-glycerate + NAD(P)H
Outputs: D-glyceraldehyde-3-phosphate + NAD(P)+ + Pi
Compartment: plastid stroma
Catalysed by: Homologues of GAPA (LOC_OS04G38600.1), glyceraldehyde-3-phosphate dehydrogenase (phosphorylating, [NAD(P)+] ) activity (EC 1.2.1.59)
Where:
  NAD(P)H = any of NADH, NADPH
  NAD(P)+ = any of NAD+, NADP+
  Homologues of GAPA (LOC_OS04G38600.1) = any of LOC9326040, LOC9311398
Follows, from another pathway: 1,3-bisphospho-D-glycerate + ADP <=> 3-phosphoglycerate + ATP [cytosol] (in Cytosolic glycolysis)
Next: step 2, step 8, step 9, step 11

Reaction 8: D-glyceraldehyde 3-phosphate <=> dihydroxyacetone phosphate
Inputs: D-glyceraldehyde-3-phosphate
Outputs: DHAP
Compartment: plastid stroma
Catalysed by: Triosephosphate isomerase, triose-phosphate isomerase activity (EC 5.3.1.1)
Where:
  DHAP = glycerone phosphate(2-)
  Triosephosphate isomerase = any of LOC9314604, LOC9314102
Follows, from another pathway: Fructose 1,6-bisphosphate <=> dihydroxyacetone phosphate + glyceraldehyde 3-phosphate [cytosol] (in Cytosolic glycolysis)
Next: step 9

Reaction 9: Fructose 1,6-bisphosphate <=> dihydroxyacetone phosphate + glyceraldehyde 3-phosphate
Inputs: DHAP + D-glyceraldehyde-3-phosphate
Outputs: D-Fructose 1,6-bisphosphate
Compartment: plastid stroma
Catalysed by: fructose-bisphospate aldolase, fructose-bisphosphate aldolase activity (EC 4.1.2.13)
Where:
  D-Fructose 1,6-bisphosphate = beta-D-fructofuranose 1,6-bisphosphate(4-)
  fructose-bisphospate aldolase = any of LOC9329055, LOC9312801, Homologues of Fructose-bisphosphate aldolase (LOC_Os06g40640), Homologues of fructose-bisphospate aldolase (LOC_OS01G67860.1)
  Homologues of Fructose-bisphosphate aldolase (LOC_Os06g40640) = any of LOC9303634, LOC9305677
  Homologues of fructose-bisphospate aldolase (LOC_OS01G67860.1) = any of LOC9317511, Al_scaffold_0006_279, LOC9312243
Follows, from another pathway: D-glyceraldehyde 3-phosphate + NAD+ + orthophosphate <=> 1,3-bisphospho-D-glycerate + NADH + H+ [cytosol] (in Cytosolic glycolysis)
Next: step 10

Reaction 10: Fructose-bisphosphatase
Inputs: D-Fructose 1,6-bisphosphate + H2O
Outputs: Fru(6)P + Pi
Compartment: plastid stroma
Catalysed by: fructose-1,6-bisphosphatase, fructose 1,6-bisphosphate 1-phosphatase activity (EC 3.1.3.11)
Where:
  Fru(6)P = D-fructofuranose 6-phosphate(2-)
  fructose-1,6-bisphosphatase = any of LOC9314022, LOC9300972
Follows, from another pathway: Fructose 1,6-bisphosphate <=> dihydroxyacetone phosphate + glyceraldehyde 3-phosphate [cytosol] (in Cytosolic glycolysis)
Next: step 11

Reaction 11: Transketolase
Inputs: Fru(6)P + D-glyceraldehyde-3-phosphate
Outputs: D-xylulose-5-phosphate + D-erythrose-4-phosphate
Compartment: plastid stroma
Catalysed by: Homologues of transketolase (LOC_OS06G04270.1), transketolase activity (EC 2.2.1.1)
Next: step 12

Reaction 12: ribulose phosphate 3-epimerase
Inputs: D-xylulose-5-phosphate
Outputs: D-ribulose-5-phosphate
Compartment: plastid stroma
Catalysed by: ribulose-phosphate 3-epimerase, D-ribulose-phosphate 3-epimerase activity (EC 5.1.3.1)
Where:
  ribulose-phosphate 3-epimerase = any of Homologues of ribulose-phosphate 3-epimerase (LOC_OS09G32810.1), LOC9300808
  Homologues of ribulose-phosphate 3-epimerase (LOC_OS09G32810.1) = any of LOC9322470, Al_scaffold_0003_27, scaffold_200189.1, scaffold_200194.1
Next: step 4

Participating genes (31): Al_scaffold_0003_27, Al_scaffold_0006_279, LOC9300808, LOC9300972, LOC9301435, LOC9303634, LOC9304848, LOC9305677, LOC9309039, LOC9311398, LOC9312243, LOC9312801, LOC9314022, LOC9314102, LOC9314416, LOC9314604, LOC9317511, LOC9318856, LOC9320537, LOC9322470, LOC9323409, LOC9324639, LOC9325316, LOC9326040, LOC9327029, LOC9329055, LOC9330626, SBPASE, fgenesh2_kg.7__3569__AT5G38430.1, scaffold_200189.1, scaffold_200194.1